Organism: Ananas comosus
Source: PineappleCyc enzyme list, placed on PMN pathways by enzyme name (computationally predicted pathway/genome database)

Steps:
1. acetyl-CoA + H2O + oxaloacetate => citrate + coenzyme A + H+ (EC 2.3.3.3, 2.3.3.16, 2.3.3.1)
   enzyme: citrate synthase, encoded by Aco024619, Aco015687, Aco004295
   follows step 6
2. citrate <=> cis-aconitate + H2O (EC 4.2.1.3)
   enzyme: aconitase, encoded by Aco009034, Aco011788, Aco008433, Aco014852
3. cis-aconitate + H2O <=> D-threo-isocitrate (EC 4.2.1.3)
   enzyme: aconitase, encoded by Aco009034, Aco011788, Aco008433, Aco014852
4. D-threo-isocitrate => glyoxylate + succinate (EC 4.1.3.1)
   enzyme: isocitrate lyase, encoded by Aco020547, Aco009073
5. acetyl-CoA + H2O + glyoxylate => H+ + (S)-malate + coenzyme A (EC 2.3.3.9)
   enzyme: malate synthase A, encoded by Aco026696, Aco008099
6. (S)-malate + NAD+ <=> oxaloacetate + NADH + H+ (EC 1.1.1.37)
   enzyme: malate dehydrogenase, encoded by Aco013935, Aco004996, Aco019631, Aco008626, Aco005989, Aco006122, Aco007734, Aco005631, Aco004349, Aco009967, Aco014690, Aco010232

Genes (23): Aco024619, Aco015687, Aco004295, Aco009034, Aco011788, Aco008433, Aco014852, Aco020547, Aco009073, Aco026696, Aco008099, Aco013935, Aco004996, Aco019631, Aco008626, Aco005989, Aco006122, Aco007734, Aco005631, Aco004349, Aco009967, Aco014690, Aco010232

Pathway name: glyoxylate cycle

Identifier: GLYOXYLATE-BYPASS
Synonyms: glyoxylate bypass; glyoxylate shunt
Pathway class: Generation of Precursor Metabolites and Energy
Part of: superpathway of glyoxylate cycle and fatty acid degradation
Linked pathways: acetyl-CoA -> pyruvate decarboxylation to acetyl CoA; succinate -> Biosynthesis
Evidence in the reference record: experimental

Summary (from the reference record of this pathway):
General Information: The glyoxylate cycle is involved primarily in the conversion of lipids into carbohydrates, which occurs in germinating oil seeds (for an overview, see superpathway of glyoxylate cycle and fatty acid degradation). This pathway is essentially a modified version of the TCA cycle (see TCA cycle II (plants and fungi)) that bypasses those steps in the cycle that lead to a loss of CO2. This pathway uses a two-step bypass (compared to the TCA cycle), which converts D-isocitrate to form succinate and (S)-malate via the formation of glyoxylate. The two enzymes responsible for this bypass are isocitrate lyase (EC 4.1.3.1) and malate synthase (EC 2.3.3.9).
